Organism: Anas platyrhynchos. Proteins placed by automatic annotation (unreviewed entries).

Member: N-acylneuraminate cytidylyltransferase (EC 2.7.7.43). Genes: Anapl_05568 (R0K0K2), Anapl_02929 (R0KZJ0)
  an N-acylneuraminate + CTP = a CMP-N-acyl-beta-neuraminate + diphosphate [RHEA:11344]

Pathway: N-acetylneuraminate metabolism (amino-sugar metabolism) in Anas platyrhynchos.
